A KEGG organism pathway
Organism: Flavisolibacter tropicus (Prokaryotes > Bacteria > Bacteroidota > Flavisolibacter)
Genes are placed on KEGG's reference pathway by orthology. The organism may not use every step.

Reaction sequence 1:
Step 1: L-Aspartate => 4-Phospho-L-aspartate. ATP + L-Aspartate <=> ADP + 4-Phospho-L-aspartate (R00480, EC 2.7.2.4). Catalysed by aspartate kinase: SY85_04575, SY85_07100; bifunctional aspartokinase / homoserine dehydrogenase 1: SY85_02080.
Step 2: 4-Phospho-L-aspartate => L-Aspartate 4-semialdehyde. L-Aspartate 4-semialdehyde + Orthophosphate + NADP+ <=> 4-Phospho-L-aspartate + NADPH + H+ (R02291, EC 1.2.1.11). Catalysed by aspartate-semialdehyde dehydrogenase: SY85_17800.
Step 3: L-Aspartate 4-semialdehyde => (2S,4S)-4-Hydroxy-2,3,4,5-tetrahydrodipicolinate. L-Aspartate 4-semialdehyde + Pyruvate <=> (2S,4S)-4-Hydroxy-2,3,4,5-tetrahydrodipicolinate + H2O (R10147, EC 4.3.3.7). Catalysed by 4-hydroxy-tetrahydrodipicolinate synthase: SY85_11650, SY85_22575.
Step 4: (2S,4S)-4-Hydroxy-2,3,4,5-tetrahydrodipicolinate => 2,3,4,5-Tetrahydrodipicolinate. 2,3,4,5-Tetrahydrodipicolinate + NAD+ + H2O <=> (2S,4S)-4-Hydroxy-2,3,4,5-tetrahydrodipicolinate + NADH + H+ (R04198, EC 1.17.1.8). Catalysed by 4-hydroxy-tetrahydrodipicolinate reductase: SY85_05520. Alternatively: 2,3,4,5-Tetrahydrodipicolinate + NADP+ + H2O <=> (2S,4S)-4-Hydroxy-2,3,4,5-tetrahydrodipicolinate + NADPH + H+ (R04199, EC 1.17.1.8). Catalysed by 4-hydroxy-tetrahydrodipicolinate reductase: SY85_05520.
Step 5: 2,3,4,5-Tetrahydrodipicolinate <=> LL-2,6-Diaminoheptanedioate. LL-2,6-Diaminoheptanedioate + 2-Oxoglutarate <=> 2,3,4,5-Tetrahydrodipicolinate + L-Glutamate + H2O (R07613, EC 2.6.1.83). Catalysed by LL-diaminopimelate aminotransferase: SY85_06450.
Step 6: LL-2,6-Diaminoheptanedioate <=> meso-2,6-Diaminoheptanedioate (R02735, EC 5.1.1.7). Catalysed by diaminopimelate epimerase: SY85_05565.
Step 7: meso-2,6-Diaminoheptanedioate => L-Lysine. meso-2,6-Diaminoheptanedioate <=> L-Lysine + CO2 (R00451, EC 4.1.1.20). Catalysed by diaminopimelate decarboxylase: SY85_07395.

Reaction sequence 2 (genes listed for only part of it):
Step 1: L-Aspartate => 4-Phospho-L-aspartate. Reaction R00480 (SY85_04575, SY85_07100, SY85_02080), as in step 1 of reaction sequence 1.
Step 2: 4-Phospho-L-aspartate => L-Aspartate 4-semialdehyde. Reaction R02291 (SY85_17800), as in step 2 of reaction sequence 1.
Step 3: L-Aspartate 4-semialdehyde => (2S,4S)-4-Hydroxy-2,3,4,5-tetrahydrodipicolinate. Reaction R10147 (SY85_11650, SY85_22575), as in step 3 of reaction sequence 1.
Step 4: (2S,4S)-4-Hydroxy-2,3,4,5-tetrahydrodipicolinate => 2,3,4,5-Tetrahydrodipicolinate. Reaction R04198 (SY85_05520), as in step 4 of reaction sequence 1. Alternatively: Reaction R04199 (SY85_05520), as in step 4 of reaction sequence 1.
Step 5: 2,3,4,5-Tetrahydrodipicolinate => N-Succinyl-2-L-amino-6-oxoheptanedioate. Succinyl-CoA + 2,3,4,5-Tetrahydrodipicolinate + H2O <=> CoA + N-Succinyl-2-L-amino-6-oxoheptanedioate (R04365, EC 2.3.1.117). Catalysed by 2,3,4,5-tetrahydropyridine-2,6-dicarboxylate N-succinyltransferase: SY85_24000.
Step 6: N-Succinyl-2-L-amino-6-oxoheptanedioate <=> N-Succinyl-LL-2,6-diaminoheptanedioate. N-Succinyl-LL-2,6-diaminoheptanedioate + 2-Oxoglutarate <=> N-Succinyl-2-L-amino-6-oxoheptanedioate + L-Glutamate (R04475, EC 2.6.1.17). Catalysed by acetylornithine/N-succinyldiaminopimelate aminotransferase: SY85_07045.
Step 7: N-Succinyl-LL-2,6-diaminoheptanedioate => LL-2,6-Diaminoheptanedioate. Reaction R02734. No gene is listed for this step.
Step 8: LL-2,6-Diaminoheptanedioate <=> meso-2,6-Diaminoheptanedioate. Reaction R02735 (SY85_05565), as in step 6 of reaction sequence 1.
Step 9: meso-2,6-Diaminoheptanedioate => L-Lysine. Reaction R00451 (SY85_07395), as in step 7 of reaction sequence 1.

Further reactions:
  meso-2,6-Diaminoheptanedioate => UDP-N-acetylmuramoyl-L-alanyl-gamma-D-glutamyl-meso-2,6-diaminopimelate. ATP + UDP-N-acetylmuramoyl-L-alanyl-D-glutamate + meso-2,6-Diaminoheptanedioate <=> ADP + Orthophosphate + UDP-N-acetylmuramoyl-L-alanyl-gamma-D-glutamyl-meso-2,6-diaminopimelate (R02788, EC 6.3.2.13). Catalysed by UDP-N-acetylmuramoyl-L-alanyl-D-glutamate--2,6-diaminopimelate ligase: SY85_08590.
  UDP-N-acetylmuramoyl-L-alanyl-gamma-D-glutamyl-meso-2,6-diaminopimelate => UDP-N-acetylmuramoyl-L-alanyl-D-glutamyl-6-carboxy-L-lysyl-D-alanyl-D-alanine. ATP + UDP-N-acetylmuramoyl-L-alanyl-gamma-D-glutamyl-meso-2,6-diaminopimelate + D-Alanyl-D-alanine <=> ADP + Orthophosphate + UDP-N-acetylmuramoyl-L-alanyl-D-glutamyl-6-carboxy-L-lysyl-D-alanyl-D-alanine (R04617, EC 6.3.2.10). Catalysed by Alr-MurF fusion protein: SY85_11910; UDP-N-acetylmuramoyl-tripeptide--D-alanyl-D-alanine ligase: SY85_11500.
  L-Homoserine <=> L-Aspartate 4-semialdehyde. L-Homoserine + NAD+ <=> L-Aspartate 4-semialdehyde + NADH + H+ (R01773, EC 1.1.1.3). Catalysed by homoserine dehydrogenase: SY85_19800; bifunctional aspartokinase / homoserine dehydrogenase 1: SY85_02080.
  L-Homoserine <=> L-Aspartate 4-semialdehyde. L-Homoserine + NADP+ <=> L-Aspartate 4-semialdehyde + NADPH + H+ (R01775, EC 1.1.1.3). Catalysed by homoserine dehydrogenase: SY85_19800; bifunctional aspartokinase / homoserine dehydrogenase 1: SY85_02080.

This pathway is Lysine biosynthesis - Flavisolibacter tropicus.
KEGG pathway fla00300
Class: Metabolism > Amino acid metabolism

Modules complete in this genome:
  Lysine biosynthesis, DAP aminotransferase pathway, aspartate => lysine (M00527)
